Phenylalanine metabolism in unclassified RF39 Mollicutes (metagenomic species pangenome msp_1180)
Subsystem of Gut microbiome atlas model msp_1180, a genome-scale metabolic model of unclassified RF39 Mollicutes (metagenomic species pangenome msp_1180). It holds 5 reactions.
The model file names no subsystems; reactions are grouped by the subsystem or pathway that their identifiers have in BiGG, VMH, KEGG or MetaCyc, so a group may be only a fragment of its pathway.

1. L-Phenylalanine:2-oxoglutarate aminotransferase (rxn00493), EC 2.6.1.1, 2.6.1.1, 2.6.1.9, 2.6.1.5, 2.6.1.57, 2.6.1.58, 2.6.1.9
   2-Oxoglutarate + L-Phenylalanine ⇌ L-Glutamate + Phenylpyruvate  (cytosol)

2. N-Benzoylglycine amidohydrolase (rxn01037), EC 3.5.1.32
   H2O + Hippurate ⇌ Glycine + Benzoate  (cytosol)

3. S-Adenosyl-L-methionine:caffeoyl-CoA 3-O-methyltransferase (rxn01426), EC 2.1.1.104
   S-Adenosyl-L-methionine + Caffeoyl-CoA → S-Adenosyl-homocysteine + H+ + Feruloyl-CoA  (cytosol)

4. Phenylacetate:CoA ligase (rxn01842), EC 6.2.1.30
   ATP + CoA + PACT → PPi + AMP + Phenylacetyl-CoA  (cytosol)

5. (3S)-3-hydroxyacyl-CoA hydro-lyase (rxn04751), EC 4.2.1.17
   H2O + 5-Carboxy-2-pentenoyl-CoA → (3S)-3-Hydroxyadipyl-CoA  (cytosol)